Organism: Lampropedia aestuarii. Proteins placed by automatic annotation (unreviewed entries).

Sub-pathway: L-glutamate from L-proline
Step 2 of 2: L-glutamate gamma-semialdehyde dehydrogenase (EC 1.2.1.88); proline dehydrogenase (EC 1.5.5.2). Genes: putA (E8K88_07610, A0A4S5BVN7)
  L-glutamate 5-semialdehyde + NAD(+) + H2O = L-glutamate + NADH + 2 H(+) [RHEA:30235]
  L-proline + a quinone = (S)-1-pyrroline-5-carboxylate + a quinol + H(+) [RHEA:23784]

Pathway: L-proline degradation into L-glutamate (amino-acid degradation) in Lampropedia aestuarii.
